Organism: Clostridium carboxidivorans P7. Proteins placed by automatic annotation (unreviewed entries).

Sub-pathway: 4-methyl-5-(2-phosphoethyl)-thiazole from 5-(2-hydroxyethyl)-4-methylthiazole
Step 1 of 1: hydroxyethylthiazole kinase (EC 2.7.1.50). Genes: thiM (CcarbDRAFT_0091, C6PMS4), thiM (CcarbDRAFT_0248, C6PN81)
  5-(2-hydroxyethyl)-4-methylthiazole + ATP = 4-methyl-5-(2-phosphooxyethyl)-thiazole + ADP + H(+) [RHEA:24212]

Sub-pathway: thiamine phosphate from 4-amino-2-methyl-5-diphosphomethylpyrimidine and 4-methyl-5-(2-phosphoethyl)-thiazole
Step 1 of 1: thiamine phosphate synthase (EC 2.5.1.3). Genes: thiE (CcarbDRAFT_0247, C6PN80)
  2-[(2R,5Z)-2-carboxy-4-methylthiazol-5(2H)-ylidene]ethyl phosphate + 4-amino-2-methyl-5-(diphosphooxymethyl)pyrimidine + 2 H(+) = thiamine phosphate + CO2 + diphosphate [RHEA:47844]
  2-(2-carboxy-4-methylthiazol-5-yl)ethyl phosphate + 4-amino-2-methyl-5-(diphosphooxymethyl)pyrimidine + 2 H(+) = thiamine phosphate + CO2 + diphosphate [RHEA:47848]
  4-methyl-5-(2-phosphooxyethyl)-thiazole + 4-amino-2-methyl-5-(diphosphooxymethyl)pyrimidine + H(+) = thiamine phosphate + diphosphate [RHEA:22328]

Not placed at a step:
Member: phosphomethylpyrimidine synthase (EC 4.1.99.17). Genes: thiC (CcarbDRAFT_1299, C6PR82)
  5-amino-1-(5-phospho-beta-D-ribosyl)imidazole + S-adenosyl-L-methionine = 4-amino-2-methyl-5-(phosphooxymethyl)pyrimidine + CO + 5'-deoxyadenosine + formate + L-methionine + 3 H(+) [RHEA:24840]
Member: thiazole synthase (EC 2.8.1.10). Genes: thiG (CcarbDRAFT_1262, C6PR45)
  [ThiS sulfur-carrier protein]-C-terminal-Gly-aminoethanethioate + 2-iminoacetate + 1-deoxy-D-xylulose 5-phosphate = [ThiS sulfur-carrier protein]-C-terminal Gly-Gly + 2-[(2R,5Z)-2-carboxy-4-methylthiazol-5(2H)-ylidene]ethyl phosphate + 2 H2O + H(+) [RHEA:26297]
Member: aminopyrimidine aminohydrolase (EC 3.5.99.2). Genes: CcarbDRAFT_2787 (C6PVH0)
  4-amino-5-aminomethyl-2-methylpyrimidine + H2O = 4-amino-5-hydroxymethyl-2-methylpyrimidine + NH4(+) [RHEA:31799]
  thiamine + H2O = 5-(2-hydroxyethyl)-4-methylthiazole + 4-amino-5-hydroxymethyl-2-methylpyrimidine + H(+) [RHEA:17509]

Pathway: thiamine diphosphate biosynthesis (cofactor biosynthesis) in Clostridium carboxidivorans P7.
